2-dehydro-3-deoxy-D-gluconate degradation in Rahnella sikkimica

Class: Carbohydrate acid metabolism. Proteins placed by automatic annotation (unreviewed entries).

Sub-pathway: D-glyceraldehyde 3-phosphate and pyruvate from 2-dehydro-3-deoxy-D-gluconate
Step 2 of 2: 2-dehydro-3-deoxy-phosphogluconate aldolase (EC 4.1.2.14); 2-dehydro-3-deoxy-phosphogluconate/2-dehydro-3-deoxy-6-phosphogalactonate aldolase (EC 4.1.2.55). Genes: BV494_04415 (A0A2L1UMS4)
  2-dehydro-3-deoxy-6-phospho-D-gluconate = D-glyceraldehyde 3-phosphate + pyruvate [RHEA:17089]
